Spermidine biosynthesis in Paraburkholderia dioscoreae

Class: Amine and polyamine biosynthesis. Proteins placed by automatic annotation (unreviewed entries).

Sub-pathway: spermidine from putrescine
Step 1 of 1: spermidine synthase (EC 2.5.1.16). Genes: speE (PDMSB3_3811, A0A5Q4Z8A5)
  S-adenosyl 3-(methylsulfanyl)propylamine + putrescine = S-methyl-5'-thioadenosine + spermidine + H(+) [RHEA:12721]
